Organism: Hymenobacter perfusus. Proteins placed by automatic annotation (unreviewed entries).

Sub-pathway: heme O from protoheme
Step 1 of 1: heme o synthase (EC 2.5.1.141). Genes: cyoE (EI293_00410, A0A428KGT5)
  heme b + (2E,6E)-farnesyl diphosphate + H2O = Fe(II)-heme o + diphosphate [RHEA:28070]

Pathway: heme O biosynthesis (porphyrin-containing compound metabolism) in Hymenobacter perfusus.
